A pathway in Pan troglodytes.

Steps of the pathway:
- FGF2 -- BMP4 + WNT3A
- BMP4 leads to INHBA
- INHBA leads to BMP4
- INHBA leads to WNT3A
- DKK1 inhibits [WNT]
- NOG inhibits BMP1
- ES/IPS cells leads to Ectoderm
- (IGF2, IGF1) leads to Immature cardiomyocyte
- Immature cardiomyocyte -- (IGF2, IGF1)
- WNT3A leads to Cardiac progenitor
- Cardiac progenitor -- WNT3A

Also drawn, without a connecting line: SOX1; TGFB1; PAX6; NODAL; POU5F1; NANOG; LIN28B; SOX2; ZFP42; NCAM1; TBXT; MESP1; ISL1; MYH6; TNNT2; LIN28A; THY1; ANPEP; MESP2; NKX2-5; ACTC1; MIXL1; KDR; GATA4; TNNI3; MYL2; ROR2; KIT; TBX5; MYLK3; SCN5A; CXCR4; TBX20; SIRPA; IRX4; SOX17; PDGFRA; MEF2C; FOXA2

Gene products (53): INS, POU5F1, NANOG, SOX2, LIN28A, LIN28B, ZFP42, THY1, SOX1, PAX6, SOX17, FOXA2, NCAM1, TBXT, ANPEP, MIXL1, ROR2, WNT3A, BMP4, INHBA, GSK3B, FGF2, MESP1, MESP2, KDR, KIT, CXCR4, PDGFRA, NOTCH1, ISL1, NKX2-5, GATA4, TBX5, TBX20, MEF2C, MAPK14, BMP1, NOG, NODAL, TGFB1, DKK1, MYH6, TNNT2, TNNI3, MYLK3, SIRPA, ACTC1, MYL2, SCN5A, IRX4, IGF2, IGF1, NRG1

Small molecules: Retinoic acid (HMDB0001852)

This is the pathway: Cardiac progenitor differentiation
Pan troglodytes pathway, WikiPathways WP2406
This pathway was inferred from Homo sapiens pathway WP2406.gpml (WP2406_r141037) with a 98.0% conversion rate.
Classified as: cardiac muscle cell; regulatory pathway

Factors involved in the induction of cardiac differentiation in vitro and in vivo. This model was based on the below two review articles.

Proteins on this pathway have targeted assays available via the CPTAC Assay Portal.

Linked pathways: WNT
Diagram labels: Mature cardiomyocyte; Mesoderm progenitor; Cardiac mesoderm; Mesoderm; Day 1; Day 2; Day 3-4; Day 5-6; Day 7; Day 30+
References:
- Burridge PW et al. (2012) Production of de novo cardiomyocytes: human pluripotent stem cell differentiation and direct reprogramming. Cell Stem Cell. PMID 22226352
- Stillitano F et al. (2012) Preclinical animal models for testing iPSC/ESC-based heart therapy Drug Discovery Today: Disease Models. DOI 10.1016/j.ddmod.2012.04.004